225915.5 (emmamglass/ProbioticsAndWomensHealth): Glutathione metabolism
Organism: Paenibacillus timonensis
8 reactions and 12 genes.
The model file names no subsystems; reactions are grouped by the subsystem or pathway that their identifiers have in BiGG, VMH, KEGG or MetaCyc, so a group may be only a fragment of its pathway.
Identifiers like hao:PCC7418_1022 are KEGG genes, often of other species, which seem to stand in for this genome's matching genes.

reaction | equation | compartment | EC | gene rule | PMID
rxn12049_c: S-adenosylmethioninamine:cadaverine 3-aminopropyltransferase | Cadaverine + S-Adenosylmethioninamine <=> Aminopropylcadaverine + H+ + 5-Methylthioadenosine | cytosol | 2.5.1.16 | hao:PCC7418_1022 or plut:EI981_00545 or hals:D7D81_02410 or pbv:AR543_12270 | -
rxn33806_c: Isocitrate Dehydrogenase (Nadp+) | NADP + Isocitrate => NADPH + CO2 + 2-Oxoglutarate | cytosol | 1.1.1.42 | plut:EI981_19920 | -
rxn11997_c: (5-Glutamyl)-peptide:amino-acid 5-glutamyltransferase | R-S-Glutathione + H2O <=> R-S-Cysteinylglycine + L-Glutamate | cytosol | 2.3.2.2 | pcx:LPB68_13685 or lyg:C1N55_20040 | -
rxn33431_c: Glutathione Gamma-Glutamylaminopeptidase | H2O + GSH <=> L-Glutamate + Cys-Gly | cytosol | 2.3.2.2, 3.4.19.13 | pcx:LPB68_13685 or lyg:C1N55_20040 | -
rxn05952_c: Glutathione:L-Amino-Acid 5-Glutamyltransferase | L-Amino acid + GSH <=> (5-L-Glutamyl)-L-amino acid + Cys-Gly | cytosol | 2.3.2.2 | pcx:LPB68_13685 or lyg:C1N55_20040 | -
rxn32991_c: L-cysteinylglycine dipeptidase | H2O + Cys-Gly <=> Glycine + L-Cysteine | cytosol | 3.4.11.1, 3.4.11.2, 3.4.11.23 | kbs:EPA93_34935 or aug:URS_3208 or nur:ATY38_14835 | -
rxn31689_c: Cytosol Aminopeptidase | H2O + R-S-Cysteinylglycine <=> R-S-Alanine + Glycine | cytosol | 3.4.11.1, 3.4.11.2, 3.4.11.23 | kbs:EPA93_34935 or aug:URS_3208 or nur:ATY38_14835 | -
rxn33349_c: GLUTATHIONE PEROXIDASE 6 | H2O2 + 2 GSH => 2 H2O + Oxidized glutathione | cytosol | 1.11.1.9 | pyg:AWM70_20205 or plut:EI981_23315 | -